Riboflavin biosynthesis in Photorhabdus khanii NC19

Class: Cofactor biosynthesis. Proteins placed by automatic annotation (unreviewed entries).

Sub-pathway: 2-hydroxy-3-oxobutyl phosphate from D-ribulose 5-phosphate
Step 1 of 1: 3,4-dihydroxy-2-butanone-4-phosphate synthase (EC 4.1.99.12). Genes: ribB (PTE_00163, W3VD66)
  D-ribulose 5-phosphate = (2S)-2-hydroxy-3-oxobutyl phosphate + formate + H(+) [RHEA:18457]

Sub-pathway: 5-amino-6-(D-ribitylamino)uracil from GTP
Step 1 of 4: GTP cyclohydrolase II (EC 3.5.4.25). Genes: ribA (PTE_02604, W3V4E9)
  GTP + 4 H2O = 2,5-diamino-6-hydroxy-4-(5-phosphoribosylamino)-pyrimidine + formate + 2 phosphate + 3 H(+) [RHEA:23704]
Step 2 of 4: diaminohydroxyphosphoribosylaminopyrimidine deaminase (EC 3.5.4.26); 5-amino-6-(5-phosphoribosylamino)uracil reductase (EC 1.1.1.193). Genes: PTE_00230 (W3VAZ3)
  2,5-diamino-6-hydroxy-4-(5-phosphoribosylamino)-pyrimidine + H2O + H(+) = 5-amino-6-(5-phospho-D-ribosylamino)uracil + NH4(+) [RHEA:21868]
  5-amino-6-(5-phospho-D-ribitylamino)uracil + NADP(+) = 5-amino-6-(5-phospho-D-ribosylamino)uracil + NADPH + H(+) [RHEA:17845]

Sub-pathway: riboflavin from 2-hydroxy-3-oxobutyl phosphate and 5-amino-6-(D-ribitylamino)uracil
Step 1 of 2: 6,7-dimethyl-8-ribityllumazine synthase (EC 2.5.1.78). Genes: ribH (PTE_00231, W3VB91)
  (2S)-2-hydroxy-3-oxobutyl phosphate + 5-amino-6-(D-ribitylamino)uracil = 6,7-dimethyl-8-(1-D-ribityl)lumazine + phosphate + 2 H2O + H(+) [RHEA:26152]
Step 2 of 2: riboflavin synthase (EC 2.5.1.9). Genes: PTE_03862 (W3V657), PTE_00318 (W3VBG5)
  2 6,7-dimethyl-8-(1-D-ribityl)lumazine + H(+) = 5-amino-6-(D-ribitylamino)uracil + riboflavin [RHEA:20772]
